Lipoprotein biosynthesis (signal peptide cleavage) in Corallococcus exercitus

Class: Protein modification. Proteins placed by automatic annotation (unreviewed entries).

Other members. Genes: lspA (HMI49_06650, A0A3A8IJ10), lspA (HMI49_06645, A0A7Y4NPZ2)
